L-threonine biosynthesis in Leifsonia aquatica

Class: Amino-acid biosynthesis. Proteins placed by automatic annotation (unreviewed entries).

Sub-pathway: L-threonine from L-aspartate
Step 1 of 5: aspartate kinase (EC 2.7.2.4). Genes: FHX33_000022 (A0A7W4US56)
  L-aspartate + ATP = 4-phospho-L-aspartate + ADP [RHEA:23776]
Step 2 of 5: aspartate-semialdehyde dehydrogenase (EC 1.2.1.11). Genes: asd (FHX33_000023, A0A7W4US63)
  L-aspartate 4-semialdehyde + phosphate + NADP(+) = 4-phospho-L-aspartate + NADPH + H(+) [RHEA:24284]
Step 3 of 5: homoserine dehydrogenase (EC 1.1.1.3). Genes: FHX33_000533 (A0A7W4UT62)
  L-homoserine + NAD(+) = L-aspartate 4-semialdehyde + NADH + H(+) [RHEA:15757]
  L-homoserine + NADP(+) = L-aspartate 4-semialdehyde + NADPH + H(+) [RHEA:15761]
Step 4 of 5: homoserine kinase (EC 2.7.1.39). Genes: thrB (FHX33_000535, A0A7W4UT73)
  L-homoserine + ATP = O-phospho-L-homoserine + ADP + H(+) [RHEA:13985]
Step 5 of 5: threonine synthase (EC 4.2.3.1). Genes: FHX33_000534 (A0A7W4UTL1)
  O-phospho-L-homoserine + H2O = L-threonine + phosphate [RHEA:10840]
